Taurine and hypotaurine metabolism in Blautia glucerasea
Subsystem of 536633.7 (emmamglass/ProbioticsAndWomensHealth), a genome-scale metabolic model of Blautia glucerasea. It holds 3 reactions and 6 genes.
The model file names no subsystems; reactions are grouped by the subsystem or pathway that their identifiers have in BiGG, VMH, KEGG or MetaCyc, so a group may be only a fragment of its pathway.
The model names genes by KEGG entries, such as rob:CK5_24860. These are probably homologs, not this organism's own genes.

1. Acetyl-Coa:Phosphate Acetyltransferase, EC 2.3.1.8
   Phosphate + Acetyl-CoA <-> Acetylphosphate + CoA  (cytosol)
   Genes: rob:CK5_24860 or rtg:NCTC13098_06494 or blab:EYS05_10235 or csci:HDCHBGLK_01654

2. Acetate Kinase (Ec:2.7.2.1), EC 2.7.2.15
   ATP + Acetate <-> ADP + Acetylphosphate  (cytosol)
   Genes: rob:CK5_24870

3. (5-L-Glutamyl)-Peptide:Taurine 5-Glutamyltransferase, EC 2.3.2.2
   Taurine + (5-L-Glutamyl)-peptide <-> 5-Glutamyl-taurine + Peptide  (cytosol)
   Genes: hpaz:K756_11830

Genes: rob:CK5_24860, rtg:NCTC13098_06494, blab:EYS05_10235, csci:HDCHBGLK_01654, rob:CK5_24870, hpaz:K756_11830